LPS lipid A biosynthesis in Lentilactobacillus otakiensis DSM 19908 = JCM 15040

Class: Bacterial outer membrane biogenesis. Proteins placed by automatic annotation (unreviewed entries).

Member: UDP-N-acetylglucosamine diphosphorylase (EC 2.7.7.23); glucosamine-1-phosphate N-acetyltransferase (EC 2.3.1.157). Genes: glmU (LOT_2061, S4NU86)
  N-acetyl-alpha-D-glucosamine 1-phosphate + UTP + H(+) = UDP-N-acetyl-alpha-D-glucosamine + diphosphate [RHEA:13509]
  alpha-D-glucosamine 1-phosphate + acetyl-CoA = N-acetyl-alpha-D-glucosamine 1-phosphate + CoA + H(+) [RHEA:13725]
